# Protein homeostasis > ubiquitin-proteasome system > membrane-associated protein degradation > CDC48-NPL4-UFD1 chaperone complex > platform ATPase component CDC48

Organism: Spirodela polyrhiza
Source: MapMan bin assignment (MapMan store resource 545)

Genes assigned to this bin (4):
- spipo16g0038900
- spipo1g0026200
- spipo31g0001600
- spipo3g0107600

Identifier: 19.2.4.1.1
Parent bin: Protein homeostasis > ubiquitin-proteasome system > membrane-associated protein degradation > CDC48-NPL4-UFD1 chaperone complex
